2-deoxy-D-ribose 1-phosphate degradation in Pedosphaera parvula Ellin514

Class: Carbohydrate degradation. Proteins placed by automatic annotation (unreviewed entries).

Sub-pathway: D-glyceraldehyde 3-phosphate and acetaldehyde from 2-deoxy-alpha-D-ribose 1-phosphate
Step 2 of 2: deoxyribose-phosphate aldolase (EC 4.1.2.4). Genes: deoC (Cflav_PD0972, B9XQ89)
  2-deoxy-D-ribose 5-phosphate = D-glyceraldehyde 3-phosphate + acetaldehyde [RHEA:12821]
